A KEGG organism pathway
Organism: Mesobacillus subterraneus (Prokaryotes > Bacteria > Bacilli > Mesobacillus)
The steps and any description are KEGG's general ones. This genome's genes are matched to them by orthology.

Reaction sequence 1 (genes listed for only part of it)
1. D-Ribulose 5-phosphate + Formaldehyde => D-arabino-Hex-3-ulose 6-phosphate. Reaction R05338. No gene is listed for this step.
2. D-arabino-Hex-3-ulose 6-phosphate => D-Fructose 6-phosphate. Reaction R05339. No gene is listed for this step.
3. D-Fructose 6-phosphate => D-Fructose 1,6-bisphosphate. ATP + D-Fructose 6-phosphate <=> ADP + D-Fructose 1,6-bisphosphate (R00756, EC 2.7.1.11). Catalysed by 6-phosphofructokinase 1: pfkA (LC048_03800).
4. D-Fructose 1,6-bisphosphate <=> D-Glyceraldehyde 3-phosphate. D-Fructose 1,6-bisphosphate <=> Glycerone phosphate + D-Glyceraldehyde 3-phosphate (R01068, EC 4.1.2.13). Catalysed by fructose-bisphosphate aldolase, class II: LC048_23930.

Further reactions
2-Phospho-D-glycerate <=> Phosphoenolpyruvate. 2-Phospho-D-glycerate <=> Phosphoenolpyruvate + H2O (R00658, EC 4.2.1.11). Catalysed by enolase 1/2/3: eno (LC048_01130).
Phosphoenolpyruvate => Oxaloacetate. Orthophosphate + Oxaloacetate <=> H2O + Phosphoenolpyruvate + CO2 (R00345, EC 4.1.1.31). Catalysed by phosphoenolpyruvate carboxylase: ppc (LC048_09025).
Oxaloacetate => (S)-Malate. (S)-Malate + NAD+ <=> Oxaloacetate + NADH + H+ (R00342, EC 1.1.1.37). Catalysed by malate dehydrogenase: mdh (LC048_03835).
Acetate <=> Acetyl phosphate. ATP + Acetate <=> ADP + Acetyl phosphate (R00315, EC 2.7.2.1). Catalysed by acetate kinase: LC048_03645.
Acetyl phosphate <=> Acetyl-CoA. Acetyl-CoA + Orthophosphate <=> CoA + Acetyl phosphate (R00230, EC 2.3.1.8). Catalysed by phosphate acetyltransferase: pta (LC048_23755).
Acetate <=> Acetyl-CoA. ATP + Acetate + CoA <=> AMP + Diphosphate + Acetyl-CoA (R00235, EC 6.2.1.1). Catalysed by acetyl-CoA synthetase: LC048_03590.
(2R)-O-Phospho-3-sulfolactate => (2R)-3-Sulfolactate. (2R)-O-Phospho-3-sulfolactate + H2O <=> (2R)-3-Sulfolactate + Orthophosphate (R05789, EC 3.1.3.71). Catalysed by 2-phosphosulfolactate phosphatase: LC048_09840.
(2R)-3-Sulfolactate => 3-Sulfopyruvate. (2R)-3-Sulfolactate + NAD+ <=> 3-Sulfopyruvate + NADH + H+ (R07136, EC 1.1.1.37). Catalysed by malate dehydrogenase: mdh.
D-Fructose 1,6-bisphosphate => D-Fructose 6-phosphate. D-Fructose 1,6-bisphosphate + H2O <=> D-Fructose 6-phosphate + Orthophosphate (R00762, EC 3.1.3.11). Catalysed by fructose-1,6-bisphosphatase II: glpX (LC048_01580), glpX (LC048_23945).
3-Phosphonooxypyruvate => O-Phospho-L-serine. O-Phospho-L-serine + 2-Oxoglutarate <=> 3-Phosphonooxypyruvate + L-Glutamate (R04173, EC 2.6.1.52). Catalysed by phosphoserine aminotransferase: serC (LC048_15820).
2-Phospho-D-glycerate <=> 3-Phospho-D-glycerate (R01518, EC 5.4.2.11). Catalysed by 2,3-bisphosphoglycerate-dependent phosphoglycerate mutase: LC048_05860, LC048_11880, LC048_17060.
Formate => CO2. Formate + NAD+ <=> H+ + CO2 + NADH (R00519, EC 1.17.1.9). Catalysed by formate dehydrogenase iron-sulfur subunit: LC048_23670; formate dehydrogenase subunit gamma: LC048_23675.
Acetyl-CoA => Pyruvate. 2 Reduced ferredoxin + Acetyl-CoA + CO2 + 2 H+ <=> 2 Oxidized ferredoxin + Pyruvate + CoA (R01196, EC 1.2.7.1). Catalysed by pyruvate ferredoxin oxidoreductase alpha subunit: LC048_14430; pyruvate ferredoxin oxidoreductase gamma subunit: LC048_14435.
S-(Hydroxymethyl)glutathione => S-Formylglutathione. S-(Hydroxymethyl)glutathione + NAD+ <=> S-Formylglutathione + NADH + H+ (R06983, EC 1.1.1.284). Catalysed by S-(hydroxymethyl)glutathione dehydrogenase / alcohol dehydrogenase: LC048_08215.

The pathway described above: Methane metabolism - Mesobacillus subterraneus
KEGG pathway msut00680
Class: Metabolism > Energy metabolism

Methane is metabolized principally by methanotrophs and methanogens in the global carbon cycle. Methanotrophs consume methane as the only source of carbon, while methanogens produce methane as a metabolic byproduct. Methylotrophs, which are microorganisms that can obtain energy for growth by oxidizing one-carbon compounds, such as methanol and methane, are situated between methanotrophs and methanogens. Methanogens can obtain energy for growth by converting a limited number of substrates to methane under anaerobic conditions. Three types of methanogenic pathways are known: CO2 to methane, methanol to methane, and acetate to methane. Methanogens use 2-mercaptoethanesulfonate (CoM; coenzyme M) as the terminal methyl carrier in methanogenesis and have four enzymes for CoM biosynthesis. Coenzyme B-Coenzyme M heterodisulfide reductase (Hdr), requiring for the final reaction steps of methanogenic pathway, is divided into two types: cytoplasmic HdrABC in most methanogens and membrane-bound HdrED in Methanosarcina species. In methanotrophs and methyltrophs methane is oxidized to form formaldehyde, which is at the diverging point for further oxidation to CO2 for energy source and assimilation for biosynthesis. There are three pathways that convert formaldehyde to C2 or C3 compounds: serine pathway, ribulose monophosphate pathway, and xylulose monophosphate pathway. The first two pathways are found in prokaryotes and the third is found in yeast. As a special case of methylotrophs, various amines can be used as carbon sources in trimethylamine metabolism.
